Glutamine, glutamate, aspartate, asparagine metabolism in Solanum lycopersicum

Organism: Solanum lycopersicum. PlantSEED functional roles with their genes and reactions; genes were assigned by protein similarity to curated Arabidopsis enzymes.

Pyruvate,phosphate dikinase (EC 2.7.9.1)
  genes: LOC101267346 (Solyc01g080460.2.1)
  ATP + Phosphate + Pyruvate <=> PPi + AMP + Phosphoenolpyruvate + H+
Phosphoenolpyruvate carboxylase (EC 4.1.1.31)
  genes: PEPC1 (Solyc04g006970.2.1), ppc1 (Solyc12g014250.1.1), PEPC4 (Solyc10g007290.2.1), PEPC2 (Solyc07g055060.2.1), ppc2 (Solyc07g062530.2.1)
  Phosphoenolpyruvate + H2CO3 => Phosphate + Oxaloacetate
Citrate synthase (si) (EC 2.3.3.1)
  genes: LOC101260902 (Solyc12g011000.1.1), LOC101258079 (Solyc07g055840.2.1), LOC101249011 (Solyc01g073740.2.1)
  CoA + H+ + Citrate <=> H2O + Acetyl-CoA + Oxaloacetate
Aspartate aminotransferase (EC 2.6.1.1)
  genes: Solyc07g032740.2.1, LOC101244094 (Solyc07g055210.2.1), Solyc10g075170.1.1, LOC101260072 (Solyc08g068330.2.1), LOC101261642 (Solyc08g041870.2.1), PAT (Solyc04g054710.2.1)
  2-Oxoglutarate + L-Tyrosine <=> L-Glutamate + p-hydroxyphenylpyruvate
  2-Oxoglutarate + L-Phenylalanine <=> L-Glutamate + Phenylpyruvate
  2-Oxoglutarate + L-Aspartate <=> L-Glutamate + Oxaloacetate
Glutamate synthase [NADH] (EC 1.4.1.14)
  genes: LOC101254281 (Solyc03g083440.2.1)
  NAD + 2 L-Glutamate <=> NADH + 2-Oxoglutarate + L-Glutamine + H+
Asparagine synthetase [glutamine-hydrolyzing] (EC 6.3.5.4)
  genes: LOC101259236 (Solyc04g055200.2.1), AS1 (Solyc06g007180.2.1)
  H2O + ATP + L-Aspartate + L-Glutamine <=> PPi + AMP + L-Glutamate + H+ + L-Asparagine
NADP-specific glutamate dehydrogenase (EC 1.4.1.4)
  genes: LOC101257803 (Solyc01g068210.2.1)
  H2O + NADP + L-Glutamate <=> NADPH + NH3 + 2-Oxoglutarate + H+
Ornithine aminotransferase (EC 2.6.1.13)
  genes: OAT (Solyc08g048450.2.1)
  2-Oxoglutarate + Ornithine <=> L-Glutamate + L-Glutamate5-semialdehyde
Glutamine synthetase type II, eukaryotic (EC 6.3.1.2)
  genes: gts1 (Solyc04g014510.2.1), GS1 (Solyc11g011380.1.1), Solyc12g041870.1.1, LOC101261030 (Solyc05g051250.2.1), GS2 (Solyc01g080280.2.1)
  ATP + NH3 + L-Glutamate <=> ADP + Phosphate + L-Glutamine + H+
Arginase (EC 3.5.3.1)
  genes: ARG2 (Solyc01g091170.2.1), ARG1 (Solyc01g091160.2.1)
  H2O + L-Arginine => Ornithine + Urea
Aconitate hydratase (EC 4.2.1.3)
  genes: LOC101254008 (Solyc07g052350.2.1), LOC101248455 (Solyc12g005860.1.1)
  D-threo-Isocitric acid <=> H2O + cis-Aconitate
  Citrate <=> H2O + cis-Aconitate
L-3-cyanoalanine synthase (EC 4.4.1.9)
  genes: LOC101255033 (Solyc01g094790.2.1), LOC101253940 (Solyc10g012370.2.1)
  L-Cysteine + HCN => H+ + H2S + L-3-Cyanoalanine
Cyanoalanine nitrilase (EC 3.5.5.4)
  genes: LOC101266793 (Solyc11g068730.1.1)
  2 H2O + L-3-Cyanoalanine <=> NH3 + L-Aspartate
Isocitrate dehydrogenase [NADP] (EC 1.1.1.42)
  genes: LOC101268602 (Solyc01g005560.2.1), Solyc11g011930.1.1, Solyc02g086610.2.1
  NADP + D-threo-Isocitric acid <=> NADPH + CO2 + 2-Oxoglutarate
Ferredoxin-dependent glutamate synthase (EC 1.4.7.1)
  genes: LOC101246028 (Solyc03g063560.2.1)
  2 L-Glutamate + 2 Oxidized-ferredoxins <=> 2-Oxoglutarate + L-Glutamine + 2 H+ + 2 Reduced-ferredoxins
3-cyanoalanine hydratase (4.2.1.65)
  genes: LOC101266793 (Solyc11g068730.1.1)
  L-Asparagine <=> H2O + L-3-Cyanoalanine

Class: Amino acids

MetaCyc pathways covered: L-arginine degradation I (arginase pathway); L-asparagine biosynthesis I; L-aspartate biosynthesis; cyanide detoxification I; L-glutamate biosynthesis IV; L-glutamate biosynthesis III; L-glutamate biosynthesis V; L-glutamine biosynthesis III